N(7)-methylguanine-tRNA biosynthesis in Pseudomonas silesiensis

Class: tRNA modification. Proteins placed by automatic annotation (unreviewed entries).

Member: tRNA (guanine(46)-N(7))-methyltransferase (EC 2.1.1.33). Genes: trmB (PMA3_28495, A0A191Z161)
  guanosine(46) in tRNA + S-adenosyl-L-methionine = N(7)-methylguanosine(46) in tRNA + S-adenosyl-L-homocysteine [RHEA:42708]
